Organism: Rattus norvegicus (translated from human by orthology)

Regulation collected from pathway and interaction resources:
1. Binding partners, no direction known: Pef1 [HuRI, IntAct; PMID 25416956, 31515488, 32296183]

Target: D4ADV2
Identifier: D4ADV2